Chlorocyclohexane and chlorobenzene degradation - Neobacillus cucumis
KEGG pathway ncm00361
Organism: Neobacillus cucumis (Prokaryotes > Bacteria > Bacilli > Neobacillus)
Derived from the reference map by orthology, which does not show that the pathway is active here.
Only part of this genome's gene assignments is listed here.
Class: Metabolism > Xenobiotics biodegradation and metabolism

## Reactions
  2-Hydroxy-1,4-benzoquinone => Benzene-1,2,4-triol. 2-Hydroxy-1,4-benzoquinone + NADH + H+ <=> Benzene-1,2,4-triol + NAD+ (R05399, EC 1.6.5.7). Catalysed by 2-hydroxy-1,4-benzoquinone reductase: QNK12_29740.
  Chloroacetic acid => Glycolate. Chloroacetic acid + H2O <=> Glycolate + Hydrochloric acid (R05287, EC 3.8.1.2). Catalysed by 2-haloacid dehalogenase: QNK12_12800.
